Clusters of the STRING functional association network
Organism: Calidris pugnax

Mostly uncharacterized, incl. Regulation of AMPA receptor activity, and Cellularization cleavage furrow: GSG1 (Germ cell associated 1); SYNDIG1 (Synapse differentiation inducing 1); LOC106898681 (Protein FAM179A-like); TLK1 (Tousled like kinase 1); SHISA3 (Shisa family member 3); TMEM33 (Transmembrane protein 33); TAFA2 (TAFA chemokine like family member 2); SH3RF1 (SH3 domain containing ring finger 1); GSG1L2 (GSG1 like 2); BCO2 (Beta-carotene oxygenase 2); POPDC2 (Popeye domain containing 2); TMEM117 (Transmembrane protein 117); ZNF346 (Zinc finger protein 346); POPDC3 (Popeye domain containing 3); PRR35 (Proline rich 35); TAFA3 (TAFA chemokine like family member 3); TMEM71 (Transmembrane protein 71); DUSP19 (Dual specificity phosphatase 19); TBCCD1 (TBCC domain containing 1); ENSCPUP00000018757 (annotation not available); SHISA6 (Shisa family member 6); ENSCPUP00000019155 (annotation not available); SLC2A13 (Solute carrier family 2 member 13); KLHDC8A (Kelch domain containing 8A); RHBDD1 (Rhomboid domain containing 1); TLK2 (Tousled like kinase 2); TMEM161A (Transmembrane protein 161A); ENSCPUP00000022907 (annotation not available); VWC2 (Von Willebrand factor C domain containing 2); TMEM70 (Transmembrane protein 70); GSG1L (GSG1 like); KBTBD12 (Kelch repeat and BTB domain containing 12); VWC2L (Von Willebrand factor C domain containing 2 like); TOGARAM1 (TOG array regulator of axonemal microtubules 1); TMEM214 (Transmembrane protein 214); TMEM161B (Transmembrane protein 161B); HHATL (Hedgehog acyltransferase like); TMEM38A (Transmembrane protein 38A); KLHDC8B (Kelch domain containing 8B); ENSCPUP00000029594 (annotation not available); TMEM43 (Transmembrane protein 43)
Mostly uncharacterized, incl. Regulation of AMPA receptor activity, and Cellularization cleavage furrow: GSG1 (Germ cell associated 1); SYNDIG1 (Synapse differentiation inducing 1); LOC106898681 (Protein FAM179A-like); SHISA3 (Shisa family member 3); TMEM33 (Transmembrane protein 33); TAFA2 (TAFA chemokine like family member 2); SH3RF1 (SH3 domain containing ring finger 1); GSG1L2 (GSG1 like 2); BCO2 (Beta-carotene oxygenase 2); TMEM117 (Transmembrane protein 117); ZNF346 (Zinc finger protein 346); PRR35 (Proline rich 35); TAFA3 (TAFA chemokine like family member 3); TMEM71 (Transmembrane protein 71); ENSCPUP00000018757 (annotation not available); SHISA6 (Shisa family member 6); ENSCPUP00000019155 (annotation not available); SLC2A13 (Solute carrier family 2 member 13); KLHDC8A (Kelch domain containing 8A); ENSCPUP00000022907 (annotation not available); VWC2 (Von Willebrand factor C domain containing 2); GSG1L (GSG1 like); KBTBD12 (Kelch repeat and BTB domain containing 12); VWC2L (Von Willebrand factor C domain containing 2 like); TOGARAM1 (TOG array regulator of axonemal microtubules 1); TMEM161B (Transmembrane protein 161B); HHATL (Hedgehog acyltransferase like); KLHDC8B (Kelch domain containing 8B); ENSCPUP00000029594 (annotation not available); TMEM43 (Transmembrane protein 43)
Mostly uncharacterized, incl. Cellularization cleavage furrow, and Terpene metabolic process: LOC106898681 (Protein FAM179A-like); TMEM33 (Transmembrane protein 33); TAFA2 (TAFA chemokine like family member 2); SH3RF1 (SH3 domain containing ring finger 1); BCO2 (Beta-carotene oxygenase 2); TMEM117 (Transmembrane protein 117); PRR35 (Proline rich 35); TAFA3 (TAFA chemokine like family member 3); TMEM71 (Transmembrane protein 71); ENSCPUP00000019155 (annotation not available); SLC2A13 (Solute carrier family 2 member 13); KLHDC8A (Kelch domain containing 8A); ENSCPUP00000022907 (annotation not available); KBTBD12 (Kelch repeat and BTB domain containing 12); TOGARAM1 (TOG array regulator of axonemal microtubules 1); TMEM161B (Transmembrane protein 161B); KLHDC8B (Kelch domain containing 8B); ENSCPUP00000029594 (annotation not available); TMEM43 (Transmembrane protein 43)
Mixed, incl. Cellularization cleavage furrow, and Meiotic DNA double-strand break formation: LOC106898681 (Protein FAM179A-like); TMEM33 (Transmembrane protein 33); PRR35 (Proline rich 35); TMEM71 (Transmembrane protein 71); KLHDC8A (Kelch domain containing 8A); ENSCPUP00000022907 (annotation not available); TOGARAM1 (TOG array regulator of axonemal microtubules 1); KLHDC8B (Kelch domain containing 8B); ENSCPUP00000029594 (annotation not available); TMEM43 (Transmembrane protein 43)
Mixed, incl. Cellularization cleavage furrow, and Meiotic DNA double-strand break formation: PRR35 (Proline rich 35); ENSCPUP00000022907 (annotation not available); TOGARAM1 (TOG array regulator of axonemal microtubules 1); KLHDC8B (Kelch domain containing 8B); ENSCPUP00000029594 (annotation not available)
Mixed, incl. Predicted transmembrane protein 161AB, and TAFA family: TAFA2 (TAFA chemokine like family member 2); TMEM117 (Transmembrane protein 117); TAFA3 (TAFA chemokine like family member 3); SLC2A13 (Solute carrier family 2 member 13); KBTBD12 (Kelch repeat and BTB domain containing 12); TMEM161B (Transmembrane protein 161B)
Mixed, incl. Regulation of AMPA receptor activity, and Negative regulators of DDX58/IFIH1 signaling: GSG1 (Germ cell associated 1); SYNDIG1 (Synapse differentiation inducing 1); SHISA3 (Shisa family member 3); GSG1L2 (GSG1 like 2); ZNF346 (Zinc finger protein 346); ENSCPUP00000018757 (annotation not available); SHISA6 (Shisa family member 6); VWC2 (Von Willebrand factor C domain containing 2); GSG1L (GSG1 like); VWC2L (Von Willebrand factor C domain containing 2 like); HHATL (Hedgehog acyltransferase like)
Regulation of AMPA receptor activity, and Negative regulators of DDX58/IFIH1 signaling: ENSCPUP00000018757 (annotation not available); SHISA6 (Shisa family member 6); VWC2 (Von Willebrand factor C domain containing 2); GSG1L (GSG1 like); VWC2L (Von Willebrand factor C domain containing 2 like)
Mixed, incl. Popeye protein conserved region, and Predicted transmembrane protein 161AB: TLK1 (Tousled like kinase 1); POPDC2 (Popeye domain containing 2); POPDC3 (Popeye domain containing 3); DUSP19 (Dual specificity phosphatase 19); TBCCD1 (TBCC domain containing 1); RHBDD1 (Rhomboid domain containing 1); TLK2 (Tousled like kinase 2); TMEM161A (Transmembrane protein 161A); TMEM70 (Transmembrane protein 70); TMEM214 (Transmembrane protein 214); TMEM38A (Transmembrane protein 38A)
Mixed, incl. Predicted transmembrane protein 161AB, and TRIC channel: RHBDD1 (Rhomboid domain containing 1); TMEM161A (Transmembrane protein 161A); TMEM70 (Transmembrane protein 70); TMEM214 (Transmembrane protein 214); TMEM38A (Transmembrane protein 38A)
Mixed, incl. Maintenance of Golgi location, and Popeye protein conserved region: TLK1 (Tousled like kinase 1); POPDC3 (Popeye domain containing 3); DUSP19 (Dual specificity phosphatase 19); TBCCD1 (TBCC domain containing 1); TLK2 (Tousled like kinase 2)
Mixed, incl. Negative regulation of activity of TFAP2 (AP-2) family transcription factors, and Small Novel Rich in Cartilage: ENSCPUP00000001125 (annotation not available); KCTD7 (Potassium channel tetramerization domain containing 7); TFAP2A (Transcription factor AP-2 alpha); KCTD8 (Potassium channel tetramerization domain containing 8); GTPBP2 (GTP binding protein 2); GSKIP (GSK3B interacting protein); KCTD21 (Potassium channel tetramerization domain containing 21); KCTD14 (Potassium channel tetramerization domain containing 14); TMEM184A (Transmembrane protein 184A); CITED2 (Cbp/p300 interacting transactivator with Glu/Asp rich carboxy-terminal); WDCP (WD repeat and coiled-coil-containing protein C2orf44 homolog); WDCP-2 (WD repeat and coiled coil containing); FAM228B (Family with sequence similarity 228 member B); BTBD6 (BTB domain containing 6); TFAP2C (Transcription factor AP-2 gamma); KCTD16 (Potassium channel tetramerization domain containing 16); NUDCD1 (NudC domain containing 1); EBAG9 (Estrogen receptor binding site associated antigen 9); KCTD15 (Potassium channel tetramerization domain containing 15); BZW1 (Basic leucine zipper and W2 domains 1); KCTD18 (Potassium channel tetramerization domain containing 18); C2orf69 (Chromosome unknown open reading frame, human C2orf69); ENSCPUP00000011680 (annotation not available); WWOX (WW domain containing oxidoreductase); KCTD12 (Potassium channel tetramerization domain containing 12); KCTD4 (Potassium channel tetramerization domain containing 4); ENSCPUP00000019097 (annotation not available); SHKBP1 (SH3KBP1 binding protein 1); KIAA1958 (KIAA1958 ortholog); TFAP2B (Transcription factor AP-2 beta); TFAP2D (Transcription factor AP-2 delta); CITED4 (Cbp/p300-interacting transactivator 3); KLHL11 (Kelch like family member 11); HCN1 (Hyperpolarization activated cyclic nucleotide gated potassium channel ); ENSCPUP00000022982 (annotation not available); KBTBD13 (Kelch repeat and BTB domain containing 13); HCN3 (Hyperpolarization activated cyclic nucleotide gated potassium channel ); KCTD3 (Potassium channel tetramerization domain containing 3); TFAP2E (Transcription factor AP-2 epsilon); ENSCPUP00000027883 (annotation not available); ENSCPUP00000027884 (annotation not available); ENSCPUP00000027886 (annotation not available); KCTD1 (Potassium channel tetramerization domain containing 1); ENSCPUP00000028179 (annotation not available); MINDY4 (MINDY lysine 48 deubiquitinase 4); KCTD6 (Potassium channel tetramerization domain containing 6)
Mixed, incl. Negative regulation of activity of TFAP2 (AP-2) family transcription factors, and Protein homooligomerization: KCTD7 (Potassium channel tetramerization domain containing 7); TFAP2A (Transcription factor AP-2 alpha); KCTD8 (Potassium channel tetramerization domain containing 8); GSKIP (GSK3B interacting protein); KCTD21 (Potassium channel tetramerization domain containing 21); KCTD14 (Potassium channel tetramerization domain containing 14); TMEM184A (Transmembrane protein 184A); CITED2 (Cbp/p300 interacting transactivator with Glu/Asp rich carboxy-terminal); WDCP (WD repeat and coiled-coil-containing protein C2orf44 homolog); WDCP-2 (WD repeat and coiled coil containing); FAM228B (Family with sequence similarity 228 member B); BTBD6 (BTB domain containing 6); TFAP2C (Transcription factor AP-2 gamma); KCTD16 (Potassium channel tetramerization domain containing 16); NUDCD1 (NudC domain containing 1); EBAG9 (Estrogen receptor binding site associated antigen 9); KCTD15 (Potassium channel tetramerization domain containing 15); BZW1 (Basic leucine zipper and W2 domains 1); KCTD18 (Potassium channel tetramerization domain containing 18); C2orf69 (Chromosome unknown open reading frame, human C2orf69); ENSCPUP00000011680 (annotation not available); WWOX (WW domain containing oxidoreductase); KCTD12 (Potassium channel tetramerization domain containing 12); KCTD4 (Potassium channel tetramerization domain containing 4); SHKBP1 (SH3KBP1 binding protein 1); KIAA1958 (KIAA1958 ortholog); TFAP2B (Transcription factor AP-2 beta); TFAP2D (Transcription factor AP-2 delta); CITED4 (Cbp/p300-interacting transactivator 3); KLHL11 (Kelch like family member 11); HCN1 (Hyperpolarization activated cyclic nucleotide gated potassium channel ); ENSCPUP00000022982 (annotation not available); KBTBD13 (Kelch repeat and BTB domain containing 13); HCN3 (Hyperpolarization activated cyclic nucleotide gated potassium channel ); KCTD3 (Potassium channel tetramerization domain containing 3); TFAP2E (Transcription factor AP-2 epsilon); KCTD1 (Potassium channel tetramerization domain containing 1); ENSCPUP00000028179 (annotation not available); MINDY4 (MINDY lysine 48 deubiquitinase 4); KCTD6 (Potassium channel tetramerization domain containing 6)
Mixed, incl. Negative regulation of activity of TFAP2 (AP-2) family transcription factors, and WD repeat and coiled-coil-containing protein family: KCTD7 (Potassium channel tetramerization domain containing 7); TFAP2A (Transcription factor AP-2 alpha); KCTD8 (Potassium channel tetramerization domain containing 8); KCTD21 (Potassium channel tetramerization domain containing 21); CITED2 (Cbp/p300 interacting transactivator with Glu/Asp rich carboxy-terminal); WDCP (WD repeat and coiled-coil-containing protein C2orf44 homolog); WDCP-2 (WD repeat and coiled coil containing); BTBD6 (BTB domain containing 6); TFAP2C (Transcription factor AP-2 gamma); KCTD16 (Potassium channel tetramerization domain containing 16); NUDCD1 (NudC domain containing 1); EBAG9 (Estrogen receptor binding site associated antigen 9); KCTD15 (Potassium channel tetramerization domain containing 15); ENSCPUP00000011680 (annotation not available); WWOX (WW domain containing oxidoreductase); KCTD12 (Potassium channel tetramerization domain containing 12); KCTD4 (Potassium channel tetramerization domain containing 4); SHKBP1 (SH3KBP1 binding protein 1); KIAA1958 (KIAA1958 ortholog); TFAP2B (Transcription factor AP-2 beta); TFAP2D (Transcription factor AP-2 delta); CITED4 (Cbp/p300-interacting transactivator 3); KLHL11 (Kelch like family member 11); HCN1 (Hyperpolarization activated cyclic nucleotide gated potassium channel ); KBTBD13 (Kelch repeat and BTB domain containing 13); HCN3 (Hyperpolarization activated cyclic nucleotide gated potassium channel ); KCTD3 (Potassium channel tetramerization domain containing 3); TFAP2E (Transcription factor AP-2 epsilon); KCTD1 (Potassium channel tetramerization domain containing 1); ENSCPUP00000028179 (annotation not available); KCTD6 (Potassium channel tetramerization domain containing 6)
Mixed, incl. Negative regulation of activity of TFAP2 (AP-2) family transcription factors, and Iodide peroxidase activity: KCTD7 (Potassium channel tetramerization domain containing 7); TFAP2A (Transcription factor AP-2 alpha); KCTD8 (Potassium channel tetramerization domain containing 8); KCTD21 (Potassium channel tetramerization domain containing 21); CITED2 (Cbp/p300 interacting transactivator with Glu/Asp rich carboxy-terminal); BTBD6 (BTB domain containing 6); TFAP2C (Transcription factor AP-2 gamma); KCTD16 (Potassium channel tetramerization domain containing 16); KCTD15 (Potassium channel tetramerization domain containing 15); ENSCPUP00000011680 (annotation not available); WWOX (WW domain containing oxidoreductase); KCTD12 (Potassium channel tetramerization domain containing 12); KCTD4 (Potassium channel tetramerization domain containing 4); KIAA1958 (KIAA1958 ortholog); TFAP2B (Transcription factor AP-2 beta); TFAP2D (Transcription factor AP-2 delta); KLHL11 (Kelch like family member 11); KBTBD13 (Kelch repeat and BTB domain containing 13); TFAP2E (Transcription factor AP-2 epsilon); KCTD1 (Potassium channel tetramerization domain containing 1); ENSCPUP00000028179 (annotation not available); KCTD6 (Potassium channel tetramerization domain containing 6)
Negative regulation of activity of TFAP2 (AP-2) family transcription factors: TFAP2A (Transcription factor AP-2 alpha); CITED2 (Cbp/p300 interacting transactivator with Glu/Asp rich carboxy-terminal); TFAP2C (Transcription factor AP-2 gamma); KCTD15 (Potassium channel tetramerization domain containing 15); WWOX (WW domain containing oxidoreductase); TFAP2B (Transcription factor AP-2 beta); TFAP2D (Transcription factor AP-2 delta); TFAP2E (Transcription factor AP-2 epsilon); KCTD1 (Potassium channel tetramerization domain containing 1); ENSCPUP00000028179 (annotation not available)
Negative regulation of activity of TFAP2 (AP-2) family transcription factors: KCTD15 (Potassium channel tetramerization domain containing 15); TFAP2D (Transcription factor AP-2 delta); TFAP2E (Transcription factor AP-2 epsilon); KCTD1 (Potassium channel tetramerization domain containing 1); ENSCPUP00000028179 (annotation not available)
Mixed, incl. Pre-replicative complex, and Transglutaminase-like superfamily: LAS1L (LAS1 like ribosome biogenesis factor); ENSCPUP00000002782 (annotation not available); ENSCPUP00000002787 (annotation not available); ENSCPUP00000002792 (annotation not available); TEX10 (Testis expressed 10); WDR18 (WD repeat domain 18); LOC106902910 (Kyphoscoliosis peptidase-like); LOC106900811 (Aquaporin-12-like); SENP5 (SUMO specific peptidase 5); NOL9 (Nucleolar protein 9)
Mixed, incl. Iodide peroxidase activity, and Glutamate homeostasis: KCTD7 (Potassium channel tetramerization domain containing 7); BTBD6 (BTB domain containing 6); KLHL11 (Kelch like family member 11); KBTBD13 (Kelch repeat and BTB domain containing 13); KCTD6 (Potassium channel tetramerization domain containing 6)
WD repeat and coiled-coil-containing protein family, and Peptidase activator activity involved in apoptotic process: WDCP (WD repeat and coiled-coil-containing protein C2orf44 homolog); WDCP-2 (WD repeat and coiled coil containing); NUDCD1 (NudC domain containing 1); EBAG9 (Estrogen receptor binding site associated antigen 9); CITED4 (Cbp/p300-interacting transactivator 3)
Mixed, incl. Pre-replicative complex, and mRNA cleavage and polyadenylation factor CLP1 P-loop: LAS1L (LAS1 like ribosome biogenesis factor); TEX10 (Testis expressed 10); WDR18 (WD repeat domain 18); SENP5 (SUMO specific peptidase 5); NOL9 (Nucleolar protein 9)
Mixed, incl. The proteins in this family are uncharacterized but often named FAM188B., and BTB/POZ domain: GSKIP (GSK3B interacting protein); FAM228B (Family with sequence similarity 228 member B); BZW1 (Basic leucine zipper and W2 domains 1); KCTD18 (Potassium channel tetramerization domain containing 18); C2orf69 (Chromosome unknown open reading frame, human C2orf69); MINDY4 (MINDY lysine 48 deubiquitinase 4)
Small Novel Rich in Cartilage, and Elongation factor Tu GTP binding domain: ENSCPUP00000001125 (annotation not available); GTPBP2 (GTP binding protein 2); ENSCPUP00000027883 (annotation not available); ENSCPUP00000027884 (annotation not available); ENSCPUP00000027886 (annotation not available)
Mixed, incl. GPCR-chaperone, and FAM70 protein: TMEM64 (Transmembrane protein 64); PHYHIP (phytanoyl-CoA 2-hydroxylase interacting protein); TMEM255A (Transmembrane protein 255A); LRRC73 (Leucine rich repeat containing 73); CCN1 (Cellular communication network factor 1); ANKRD13D (Ankyrin repeat domain 13D); ENSCPUP00000009338 (annotation not available); TMEM255B (Transmembrane protein 255B); C12orf43 (Chromosome unknown open reading frame, human C12orf43); TEPSIN (TEPSIN adaptor related protein complex 4 accessory protein); C9orf16 (Chromosome unknown open reading frame, human C9orf16); VSIG10 (V-set and immunoglobulin domain containing 10); ANKRD13C (Ankyrin repeat domain 13C); RTN4RL2 (Reticulon 4 receptor like 2); ENSCPUP00000026740 (annotation not available); PTGDR (Prostaglandin D2 receptor); ANKRD13A (Ankyrin repeat domain 13A); ANKRD13B (Ankyrin repeat domain 13B)
Mixed, incl. GPCR-chaperone, and Spemann organizer formation: TMEM255A (Transmembrane protein 255A); LRRC73 (Leucine rich repeat containing 73); ANKRD13D (Ankyrin repeat domain 13D); C12orf43 (Chromosome unknown open reading frame, human C12orf43); TEPSIN (TEPSIN adaptor related protein complex 4 accessory protein); C9orf16 (Chromosome unknown open reading frame, human C9orf16); VSIG10 (V-set and immunoglobulin domain containing 10); RTN4RL2 (Reticulon 4 receptor like 2); ENSCPUP00000026740 (annotation not available); ANKRD13A (Ankyrin repeat domain 13A); ANKRD13B (Ankyrin repeat domain 13B)
GPCR-chaperone, and Spemann organizer formation: C12orf43 (Chromosome unknown open reading frame, human C12orf43); RTN4RL2 (Reticulon 4 receptor like 2); ENSCPUP00000026740 (annotation not available); ANKRD13A (Ankyrin repeat domain 13A); ANKRD13B (Ankyrin repeat domain 13B)
Mixed, incl. GPCR-chaperone, and Vesicle cargo loading: LRRC73 (Leucine rich repeat containing 73); ANKRD13D (Ankyrin repeat domain 13D); TEPSIN (TEPSIN adaptor related protein complex 4 accessory protein); C9orf16 (Chromosome unknown open reading frame, human C9orf16); VSIG10 (V-set and immunoglobulin domain containing 10)
Mixed, incl. BLOC complex, and SUMOylation of SUMOylation proteins: BORCS7 (BLOC-1 related complex subunit 7); RAB38 (RAB38, member RAS oncogene family); TMEM140 (Transmembrane protein 140); C11orf58 (Chromosome unknown open reading frame, human C11orf58); BLOC1S5 (Biogenesis of lysosomal organelles complex 1 subunit 5); DTNBP1 (Dystrobrevin binding protein 1); HPS5 (Hermansky-Pudlak syndrome 5 protein-like); BORCS5 (BLOC-1 related complex subunit 5); CREBL2 (cAMP responsive element binding protein like 2); TECPR2 (Tectonin beta-propeller repeat containing 2); CGGBP1 (CGG triplet repeat binding protein 1); WDR54 (WD repeat domain 54); PPM1H (Protein phosphatase, Mg2+/Mn2+ dependent 1H); ENSCPUP00000006728 (annotation not available); ENSCPUP00000007427 (annotation not available); ENSCPUP00000007429 (annotation not available); ENSCPUP00000008304 (annotation not available); ENSCPUP00000008308 (annotation not available); ENSCPUP00000008384 (annotation not available); BLOC1S4 (Biogenesis of lysosomal organelles complex 1 subunit 4); SPIN1 (Spindlin 1); SLC10A2 (Solute carrier family 10 member 2); PLEKHD1 (Pleckstrin homology and coiled-coil domain containing D1); SLC10A1 (Solute carrier family 10 member 1); USP45 (Ubiquitin specific peptidase 45); BORCS6 (BLOC-1 related complex subunit 6); PPM1J (Protein phosphatase, Mg2+/Mn2+ dependent 1J); HPS6 (HPS6 biogenesis of lysosomal organelles complex 2 subunit 3); ENSCPUP00000015836 (annotation not available); TMEM165 (Transmembrane protein 165); LOC106886265 (E3 ubiquitin-protein ligase HECTD3-like); SLC10A7 (Solute carrier family 10 member 7); USP16 (Ubiquitin specific peptidase 16); CDC123 (Cell division cycle 123); BLOC1S2 (Biogenesis of lysosomal organelles complex 1 subunit 2); TOPORS (TOP1 binding arginine/serine rich protein); RAB32 (RAB32, member RAS oncogene family); SLC41A1 (Solute carrier family 41 member 1); RAB29 (RAB29, member RAS oncogene family); NUCKS1 (Nuclear casein kinase and cyclin dependent kinase substrate 1); LOC106893660 (Transmembrane protein 45B-like); ENSCPUP00000021699 (annotation not available); ENSCPUP00000022175 (annotation not available); ENSCPUP00000022722 (annotation not available); KXD1 (KxDL motif containing 1); LOC106899253 (Olfactory receptor 14C36-like); HPS3 (HPS3 biogenesis of lysosomal organelles complex 2 subunit 1); LINS1 (Lines homolog 1); ENSCPUP00000025926 (annotation not available); ENSCPUP00000025927 (annotation not available); LOC106895391 (Phosphorylated adapter RNA export protein-like); LOC106895392 (Phosphorylated adapter RNA export protein); LOC106884999 (Heme-binding protein 2-like); SNAPIN (SNAP associated protein); ENSCPUP00000027358 (annotation not available); BLOC1S6 (Biogenesis of lysosomal organelles complex 1 subunit 6); OSCP1 (Organic solute carrier partner 1); HPS4 (HPS4 biogenesis of lysosomal organelles complex 3 subunit 2); ENSCPUP00000028886 (annotation not available)
Mixed, incl. BLOC complex, and Sodium Bile acid symporter family: BORCS7 (BLOC-1 related complex subunit 7); BLOC1S5 (Biogenesis of lysosomal organelles complex 1 subunit 5); DTNBP1 (Dystrobrevin binding protein 1); HPS5 (Hermansky-Pudlak syndrome 5 protein-like); BORCS5 (BLOC-1 related complex subunit 5); CREBL2 (cAMP responsive element binding protein like 2); TECPR2 (Tectonin beta-propeller repeat containing 2); CGGBP1 (CGG triplet repeat binding protein 1); WDR54 (WD repeat domain 54); ENSCPUP00000006728 (annotation not available); ENSCPUP00000007427 (annotation not available); ENSCPUP00000007429 (annotation not available); ENSCPUP00000008304 (annotation not available); ENSCPUP00000008308 (annotation not available); ENSCPUP00000008384 (annotation not available); BLOC1S4 (Biogenesis of lysosomal organelles complex 1 subunit 4); SPIN1 (Spindlin 1); SLC10A2 (Solute carrier family 10 member 2); PLEKHD1 (Pleckstrin homology and coiled-coil domain containing D1); SLC10A1 (Solute carrier family 10 member 1); USP45 (Ubiquitin specific peptidase 45); BORCS6 (BLOC-1 related complex subunit 6); HPS6 (HPS6 biogenesis of lysosomal organelles complex 2 subunit 3); ENSCPUP00000015836 (annotation not available); TMEM165 (Transmembrane protein 165); SLC10A7 (Solute carrier family 10 member 7); USP16 (Ubiquitin specific peptidase 16); BLOC1S2 (Biogenesis of lysosomal organelles complex 1 subunit 2); TOPORS (TOP1 binding arginine/serine rich protein); ENSCPUP00000021699 (annotation not available); ENSCPUP00000022175 (annotation not available); ENSCPUP00000022722 (annotation not available); KXD1 (KxDL motif containing 1); HPS3 (HPS3 biogenesis of lysosomal organelles complex 2 subunit 1); LINS1 (Lines homolog 1); ENSCPUP00000025926 (annotation not available); ENSCPUP00000025927 (annotation not available); SNAPIN (SNAP associated protein); ENSCPUP00000027358 (annotation not available); BLOC1S6 (Biogenesis of lysosomal organelles complex 1 subunit 6); OSCP1 (Organic solute carrier partner 1); HPS4 (HPS4 biogenesis of lysosomal organelles complex 3 subunit 2); ENSCPUP00000028886 (annotation not available)
